# RNA biosynthesis > organelle machinery > RNA polymerase activities > plastid-encoded RNA polymerase (PEP) complex > essential co-factor components > component FLN2

Organism: Panicum hallii
Source: MapMan bin assignment (PLAZA 5.0)

Genes assigned to this bin (1):
- Pahal.9G170500

Identifier: 15.6.1.2.2.12
Parent bin: RNA biosynthesis > organelle machinery > RNA polymerase activities > plastid-encoded RNA polymerase (PEP) complex > essential co-factor components
